MapMan bin: Phytohormone action > strigolactone > perception and signal transduction > signal transducer (MAX2)
Species: Erigeron canadensis
Database: MapMan bin assignment (PLAZA 5.0)
Identifier: 11.9.2.2
Parent bin: Phytohormone action > strigolactone > perception and signal transduction

Genes assigned to this bin (1):
- ECA233G0398
